Protoheme biosynthesis in Lysinibacillus macroides

Class: Porphyrin-containing compound metabolism. Proteins placed by automatic annotation (unreviewed entries).

Member: coproporphyrinogen III oxidase (coproporphyrin-forming) (EC 1.3.3.15). Genes: ADM90_11420 (A0A0N0CVW0), ADM90_12475 (A0A0N0UWL0)
  coproporphyrinogen III + 3 O2 = coproporphyrin III + 3 H2O2 [RHEA:43436]
Member: coproporphyrin ferrochelatase (EC 4.99.1.9). Genes: cpfC (ADM90_11425, A0A0M9DIQ4)
  Fe-coproporphyrin III + 2 H(+) = coproporphyrin III + Fe(2+) [RHEA:49572]
